(R)-pantothenate biosynthesis in Kocuria coralli

Class: Cofactor biosynthesis. Proteins placed by automatic annotation (unreviewed entries).

Sub-pathway: (R)-pantoate from 3-methyl-2-oxobutanoate
Step 1 of 2: 3-methyl-2-oxobutanoate hydroxymethyltransferase (EC 2.1.2.11). Genes: panB (FCK90_12430, A0A5J5KX11)
  (6R)-5,10-methylene-5,6,7,8-tetrahydrofolate + 3-methyl-2-oxobutanoate + H2O = 2-dehydropantoate + (6S)-5,6,7,8-tetrahydrofolate [RHEA:11824]

Sub-pathway: (R)-pantothenate from (R)-pantoate and beta-alanine
Step 1 of 1: pantoate--beta-alanine ligase (AMP-forming) (EC 6.3.2.1). Genes: panC (FCK90_08410, A0A5J5KWX1)
  (R)-pantoate + beta-alanine + ATP = (R)-pantothenate + AMP + diphosphate + H(+) [RHEA:10912]
